Phospholipid metabolism in Leptospira fluminis

Class: Lipid metabolism. Proteins placed by automatic annotation (unreviewed entries).

Member: acyl phosphate:glycerol-3-phosphate acyltransferase (EC 2.3.1.275). Genes: plsY (EHO61_12305, A0A4R9GM18)
  an acyl phosphate + sn-glycerol 3-phosphate = a 1-acyl-sn-glycero-3-phosphate + phosphate [RHEA:34075]
Member: phosphate acyltransferase (EC 2.3.1.274). Genes: plsX (EHO61_09310, A0A4R9GQ23)
  a fatty acyl-[ACP] + phosphate = an acyl phosphate + holo-[ACP] [RHEA:42292]
